Thiamine biosynthesis in Picrophilus oshimae DSM 9789 DSM 9790

Genome GCF_000008265.1 (Thermoplasmatota); 5 of 11 orthologous groups present.

- ThiD, Hydroxymethylpyrimidine/phosphomethylpyrimidine kinase (COG0351; EC 2.7.1.49;EC 2.7.4.7): PTO_RS06760 (WP_011178091.1, 256 aa)
- ThiS, Sulfur carrier protein ThiS (COG2104): PTO_RS02830 (WP_011177338.1, 64 aa)
- ThiE, Thiamine monophosphate synthase (COG0352; EC 2.5.1.3): PTO_RS06750 (WP_011178089.1, 204 aa)
- ThiI, Adenylyl- and sulfurtransferase ThiI (COG0301; EC 2.8.1.4): PTO_RS02550 (WP_011177284.1, 469 aa)
- ThiL, Thiamine monophosphate kinase (COG0611; EC 2.7.4.16): PTO_RS04435 (WP_011177639.1, 315 aa)
Not found in this genome: ThiC (COG0422), ThiG (COG2022), ThiH (COG1060), ThiM (COG2145), ThiN (COG1564), ThiR (COG1992)
